Pathway: RNA degradation - Paracoccus versutus
KEGG pathway pver03018
Organism: Paracoccus versutus (Prokaryotes > Bacteria > Alphaproteobacteria > Paracoccus)
Genes are placed on KEGG's reference pathway by orthology. The organism may not use every step.
Class: Genetic Information Processing > Folding, sorting and degradation

Genes
* E3U25_05730: RNA degradosome polyphosphate kinase [K00937; EC 2.7.4.1]
* pnp (E3U25_20380): polyribonucleotide nucleotidyltransferase [K00962; EC 2.7.7.8]
* E3U25_21215: CCA tRNA nucleotidyltransferase [K00970; EC 2.7.7.19]
* E3U25_06360: phosphopyruvate hydratase [K01689; EC 4.2.1.11]
* rho (E3U25_20000): transcription termination factor Rho [K03628]
* recQ (E3U25_20655): DNA helicase RecQ [K03654; EC 5.6.2.4]
* hfq (E3U25_07200): RNA chaperone Hfq [K03666]
* dnaK (E3U25_17460): molecular chaperone DnaK [K04043]
* groL (E3U25_13425): chaperonin GroEL [K04077; EC 5.6.1.7]
* groL (E3U25_13820): chaperonin GroEL [K04077; EC 5.6.1.7]
* E3U25_07975: DEAD/DEAH box helicase [K05592; EC 5.6.2.7]
* E3U25_10790: ribonuclease E/G [K08300; EC 3.1.26.12]
* E3U25_13620: DEAD/DEAH box helicase [K11927; EC 5.6.2.7]
* rnr (E3U25_10315): ribonuclease R [K12573; EC 3.1.13.1]
* E3U25_22900: ribonuclease J [K12574; EC 3.1.-.-]
* ppk2 (E3U25_04785): polyphosphate kinase 2 [K22468; EC 2.7.4.34]
* ppk2 (E3U25_09055): polyphosphate kinase 2 [K22468; EC 2.7.4.34]
* ppk2 (E3U25_09345): polyphosphate kinase 2 [K22468; EC 2.7.4.34]
